# N-Glycan biosynthesis - Schizosaccharomyces osmophilus (fission yeast)
KEGG pathway som00510
Organism: Schizosaccharomyces osmophilus (fission yeast) (Eukaryotes > Fungi > Ascomycetes > Schizosaccharomycetes)
The steps and any description are KEGG's general ones. This genome's genes are matched to them by orthology.
Only part of this genome's gene assignments is listed here.
Class: Metabolism > Glycan biosynthesis and metabolism

N-glycan precursor biosynthesis (module M00055, complete in this genome):
Step 1: Dolichyl phosphate => N-Acetyl-D-glucosaminyldiphosphodolichol. UDP-N-acetyl-alpha-D-glucosamine + Dolichyl phosphate <=> UMP + N-Acetyl-D-glucosaminyldiphosphodolichol (R05969, EC 2.7.8.15). Catalysed by UDP-N-acetylglucosamine--dolichyl-phosphate N-acetylglucosaminephosphotransferase: gpt2 (SOMG_01104).
Step 2: N-Acetyl-D-glucosaminyldiphosphodolichol => N,N'-Chitobiosyldiphosphodolichol. UDP-N-acetyl-D-glucosamine + N-Acetyl-D-glucosaminyldiphosphodolichol <=> UDP + N,N'-Chitobiosyldiphosphodolichol (R05970, EC 2.4.1.141). Catalysed by beta-1,4-N-acetylglucosaminyltransferase: alg13 (SOMG_01862); beta-1,4-N-acetylglucosaminyltransferase: alg14 (SOMG_01970).
Step 3: N,N'-Chitobiosyldiphosphodolichol => (GlcNAc)2 (Man)1 (PP-Dol)1. GDP-D-mannose + N,N'-Chitobiosyldiphosphodolichol <=> GDP + G00003 (R05972, EC 2.4.1.142). Catalysed by beta-1,4-mannosyltransferase: alg1 (SOMG_01785).
Step 4: (GlcNAc)2 (Man)1 (PP-Dol)1 => (GlcNAc)2 (Man)2 (PP-Dol)1. GDP-D-mannose + G00003 <=> GDP + G00004 (R05973, EC 2.4.1.132). Catalysed by alpha-1,3/alpha-1,6-mannosyltransferase: alg2 (SOMG_00908).
Step 5: (GlcNAc)2 (Man)2 (PP-Dol)1 => (GlcNAc)2 (Man)3 (PP-Dol)1. GDP-D-mannose + G00004 <=> GDP + G00005 (R06238, EC 2.4.1.257). Catalysed by alpha-1,3/alpha-1,6-mannosyltransferase: alg2.
Step 6: (GlcNAc)2 (Man)3 (PP-Dol)1 => (GlcNAc)2 (Man)4 (PP-Dol)1. G00005 + GDP-D-mannose <=> G10526 + GDP (R06127, EC 2.4.1.131). Catalysed by alpha-1,2-mannosyltransferase: alg11 (SOMG_02540).
Step 7: (GlcNAc)2 (Man)4 (PP-Dol)1 => (GlcNAc)2 (Man)5 (PP-Dol)1. G10526 + GDP-D-mannose <=> G00006 + GDP (R06128, EC 2.4.1.131). Catalysed by alpha-1,2-mannosyltransferase: alg11.
Step 8: (GlcNAc)2 (Man)5 (PP-Dol)1 => (GlcNAc)2 (Man)6 (PP-Dol)1. Dolichyl phosphate D-mannose + G00006 <=> Dolichyl phosphate + G10595 (R06258, EC 2.4.1.258). Catalysed by alpha-1,3-mannosyltransferase: alg3 (SOMG_03645).
Step 9: (GlcNAc)2 (Man)6 (PP-Dol)1 => (GlcNAc)2 (Man)7 (PP-Dol)1. Dolichyl phosphate D-mannose + G10595 <=> Dolichyl phosphate + G10596 (R06259, EC 2.4.1.259). Catalysed by alpha-1,2-mannosyltransferase: alg9 (SOMG_03887).
Step 10: (GlcNAc)2 (Man)7 (PP-Dol)1 => (GlcNAc)2 (Man)8 (PP-Dol)1. Dolichyl phosphate D-mannose + G10596 <=> Dolichyl phosphate + G10597 (R06260, EC 2.4.1.260). Catalysed by alpha-1,6-mannosyltransferase: alg12 (SOMG_01385).
Step 11: (GlcNAc)2 (Man)8 (PP-Dol)1 => (GlcNAc)2 (Man)9 (PP-Dol)1. Dolichyl phosphate D-mannose + G10597 <=> Dolichyl phosphate + G00007 (R06261, EC 2.4.1.261). Catalysed by alpha-1,2-mannosyltransferase: alg9.
Step 12: From the substrate of step 1: Dolichyl phosphate => Dolichyl beta-D-glucosyl phosphate. UDP-glucose + Dolichyl phosphate <=> UDP + Dolichyl beta-D-glucosyl phosphate (R01005, EC 2.4.1.117). Catalysed by dolichyl-phosphate beta-glucosyltransferase: alg5 (SOMG_00443).
Step 13: Dolichyl beta-D-glucosyl phosphate + (GlcNAc)2 (Man)9 (PP-Dol)1 => (Glc)1 (GlcNAc)2 (Man)9 (PP-Dol)1. Dolichyl D-glucosyl phosphate + G00007 <=> Dolichyl phosphate + G10598 (R06262, EC 2.4.1.267). Catalysed by alpha-1,3-glucosyltransferase: alg6 (SOMG_03796).
Step 14: (Glc)1 (GlcNAc)2 (Man)9 (PP-Dol)1 => (Glc)2 (GlcNAc)2 (Man)9 (PP-Dol)1. Dolichyl D-glucosyl phosphate + G10598 <=> Dolichyl phosphate + G10599 (R06263, EC 2.4.1.265). Catalysed by alpha-1,3-glucosyltransferase: alg8 (SOMG_02858).
Step 15: (Glc)2 (GlcNAc)2 (Man)9 (PP-Dol)1 => (Glc)3 (GlcNAc)2 (Man)9 (PP-Dol)1. Dolichyl D-glucosyl phosphate + G10599 <=> Dolichyl phosphate + G00008 (R06264, EC 2.4.1.256). Catalysed by alpha-1,2-glucosyltransferase: alg10 (SOMG_01811).

N-glycan precursor trimming (module M00073, partly present):
Step 1: (Glc)3 (GlcNAc)2 (Man)9 (Asn)1 => (Glc)2 (GlcNAc)2 (Man)9 (Asn)1. H2O + G00009 <=> beta-D-Glucose + G00171 (R05979, EC 3.2.1.106). Catalysed by mannosyl-oligosaccharide glucosidase: ghs1 (SOMG_00810).
Step 2: (Glc)2 (GlcNAc)2 (Man)9 (Asn)1 => (Glc)1 (GlcNAc)2 (Man)9 (Asn)1. H2O + G00171 <=> D-Glucose + G00010 (R05980, EC 3.2.1.207). Catalysed by mannosyl-oligosaccharide alpha-1,3-glucosidase: gls2 (SOMG_00355).
Step 3: (Glc)1 (GlcNAc)2 (Man)9 (Asn)1 => (GlcNAc)2 (Man)9 (Asn)1. H2O + G00010 <=> D-Glucose + G00011 (R05981, EC 3.2.1.207). Catalysed by mannosyl-oligosaccharide alpha-1,3-glucosidase: gls2.
Step 4: (GlcNAc)2 (Man)9 (Asn)1 => (GlcNAc)2 (Man)8 (Asn)1. H2O + G00011 <=> D-Mannose + G10694 (R06722, EC 3.2.1.209). Catalysed by endoplasmic reticulum Man9GlcNAc2 1,2-alpha-mannosidase: mns1 (SOMG_00776).
Step 5: (GlcNAc)2 (Man)8 (Asn)1 => (GlcNAc)2 (Man)5 (Asn)1. Reaction R12479.

Further reactions:
(Glc)3 (GlcNAc)2 (Man)9 (PP-Dol)1 + Protein asparagine => Dolichyl diphosphate + (Glc)3 (GlcNAc)2 (Man)9 (Asn)1. Protein asparagine + G00008 <=> Dolichyl diphosphate + G00009 (R05976, EC 2.4.99.18). Catalysed by dolichyl-diphosphooligosaccharide---protein glycosyltransferase subunit 4: ost4 (SOMG_05121); dolichyl-diphosphooligosaccharide---protein glycosyltransferase: stt3 (SOMG_02435); dolichyl-diphosphooligosaccharide---protein glycosyltransferase subunit 1 (ribophorin I): ost1 (SOMG_02917); dolichyl-diphosphooligosaccharide---protein glycosyltransferase subunit DAD1/OST2: ost2 (SOMG_02377); dolichyl-diphosphooligosaccharide---protein glycosyltransferase subunit 3/6: ost3 (SOMG_01881); dolichyl-diphosphooligosaccharide---protein glycosyltransferase subunit DDOST/WBP1: wbp1 (SOMG_04490).
Dolichol => Dolichyl phosphate. CTP + Dolichol <=> CDP + Dolichyl phosphate (R01018, EC 2.7.1.108). Catalysed by dolichol kinase: sec59 (SOMG_04400).
GDP-mannose + Dolichyl phosphate => Dolichyl phosphate D-mannose. GDP-mannose + Dolichyl phosphate <=> GDP + Dolichyl phosphate D-mannose (R01009, EC 2.4.1.83). Catalysed by dolichol-phosphate mannosyltransferase: dpm1 (SOMG_00260); dolichol phosphate-mannose biosynthesis regulatory protein: dpm2 (SOMG_00858); dolichol-phosphate mannosyltransferase subunit 3: dpm3 (SOMG_00519).
Polyprenol => Dolichol. Dolichol + NADP+ <=> Polyprenol + NADPH + H+ (R12299, EC 1.3.1.94). Catalysed by 3-oxo-5-alpha-steroid 4-dehydrogenase 3 / polyprenol reductase: dfg10 (SOMG_03647).
ditrans,polycis-Polyprenal => Dolichal. Dolichal + NADP+ <=> ditrans,polycis-Polyprenal + NADPH + H+ (R13444, EC 1.3.1.94). Catalysed by 3-oxo-5-alpha-steroid 4-dehydrogenase 3 / polyprenol reductase: dfg10.

Modules complete in this genome:
N-glycan precursor biosynthesis (M00055)
